Organism: Magnolia biondii
Source: MapMan bin assignment (PLAZA 5.0)

Genes assigned to this bin (16):
MBI04_g19768_MAGBIO, MBI04_g19769_MAGBIO, MBI04_g33336_MAGBIO, MBI04_g35561_MAGBIO, MBI07_g00282_MAGBIO, MBI07_g08567_MAGBIO, MBI07_g42741_MAGBIO, MBI09_g03209_MAGBIO, MBI09_g08672_MAGBIO, MBI11_g28620_MAGBIO, MBI12_g42094_MAGBIO, MBI13_g01707_MAGBIO, MBI13_g33577_MAGBIO, MBI18_g06033_MAGBIO, MBI18_g38868_MAGBIO, MBI19_g29881_MAGBIO

MapMan bin: Lipid metabolism > fatty acid biosynthesis > endoplasmic reticulum-localized fatty acid elongase (FAE) system > fatty acid elongation complex > condensing enzyme activities > 3-ketoacyl-CoA synthase (KCS)
Identifier: 5.1.6.1.4.1
Parent bin: Lipid metabolism > fatty acid biosynthesis > endoplasmic reticulum-localized fatty acid elongase (FAE) system > fatty acid elongation complex > condensing enzyme activities
